Valine, leucine, and isoleucine metabolism in Lactobacillus gasseri ERR2221164
Subsystem of AGORA2 Lactobacillus gasseri ERR2221164, a genome-scale metabolic model of Lactobacillus gasseri ERR2221164, version 2.01. It holds 7 reactions and 2 genes.
Reactions are grouped by the subsystem they have in other AGORA2 strains.

- (S)-2-Acetolactate + Thiamine diphosphate <-> Hydroxy ethyl Thiamin diphosphate + Pyruvate in the cytoplasm. 2-Acetolactate pyruvate-lyase (carboxylating) (EC 2.2.1.6), encoded by ERR2221164.contigs.RAST.CDS.750. MetaNetX MNXR70454.
- H+ + Pyruvate + Thiamine diphosphate -> CO2 + Hydroxy ethyl Thiamin diphosphate in the cytoplasm. pyruvatethiamin diphosphate acetaldehydetransferase (EC 2.2.1.6), encoded by ERR2221164.contigs.RAST.CDS.750. MetaNetX MNXR73600.
- H2O + L-leucine + NAD+ <-> 4-methyl-2-oxopentanoate + H+ + NADH + Ammonium in the cytoplasm. L-leucine:NAD+ oxidoreductase(deaminating) (EC 1.4.1.9), no gene assigned. MetaNetX MNXR93704.
- 4-methyl-2-oxopentanoate + CoA + NAD+ <-> CO2 + Isovaleryl-CoA + NADH in the cytoplasm. 2-oxoisovalerate dehydrogenase (acylating; 4-methyl-2-oxopentaoate) (EC 1.2.1.25), no gene assigned. MetaNetX MNXR3955.
- H2O + L-isoleucine + NAD+ <-> 3-methyl-2-oxopentanoate + H+ + NADH + Ammonium in the cytoplasm. ile-L[c]:nad[c]+ oxidoreductase(deaminating) (EC 1.4.1.9), no gene assigned. MetaNetX MNXR93748.
- 3-methyl-2-oxopentanoate + CoA + NAD+ -> 2-methylbutanoyl-CoA(4-) + CO2 + NADH in the cytoplasm. 2-oxoisovalerate dehydrogenase (acylating; 3-methyl-2-oxopentanoate) (EC 1.2.1.25), no gene assigned. MetaNetX MNXR79602.
- 2-methylacetoacetyl-CoA(4-) + CoA -> Acetyl-CoA + Propanoyl-CoA in the cytoplasm. 2-Methylacetyl-CoA thiolase (EC 2.3.1.16), encoded by ERR2221164.contigs.RAST.CDS.338. MetaNetX MNXR342.